Organism: Asparagus officinalis
Source: MapMan bin assignment (PLAZA 5.0)

Mercaptopyruvate sulfurtransferase (1):
evm.TU.AsparagusV1_03.634.V1.1

Sulfur dioxygenase (1):
evm.TU.AsparagusV1_05.2881.V1.1

Desulfhydrase (1):
evm.TU.AsparagusV1_07.1137.V1.1

MapMan bin: Amino acid metabolism > degradation > cysteine
Identifier: 4.2.6
Parent bin: Amino acid metabolism > degradation
Child terms with annotated genes: Amino acid metabolism > degradation > cysteine > mercaptopyruvate sulfurtransferase (1); Amino acid metabolism > degradation > cysteine > sulfur dioxygenase (1); Amino acid metabolism > degradation > cysteine > cysteine desulfhydrase (1)
